# Acarbose and validamycin biosynthesis - Echinicola marina
KEGG pathway emai00525
Organism: Echinicola marina (Prokaryotes > Bacteria > Bacteroidota > Echinicola)
Derived from the reference map by orthology, which does not show that the pathway is active here.
Class: Metabolism > Biosynthesis of other secondary metabolites

[Reactions]
D-Glucose 1-phosphate => dTDP-glucose. dTTP + D-Glucose 1-phosphate <=> Diphosphate + dTDP-glucose (R02328, EC 2.7.7.24). Catalysed by glucose-1-phosphate thymidylyltransferase: rfbA (KZP23_11835).
dTDP-glucose => dTDP-4-oxo-6-deoxy-D-glucose. dTDP-glucose <=> dTDP-4-oxo-6-deoxy-D-glucose + H2O (R06513, EC 4.2.1.46). Catalysed by dTDP-glucose 4,6-dehydratase: rfbB (KZP23_11695).
